Regulon: Lus10011346.g targets
Species: Linum usitatissimum
Database: PlantRegMap
Method: promoter motif matches that lie in conserved elements or pass the FunTFBS conservation filter

Targets with a functional binding site (FunTFBS) (13):
Lus10022951.g, Lus10017610.g, Lus10025512.g, Lus10018302.g, Lus10027481.g, Lus10017919.g, Lus10031431.g, Lus10005454.g, Lus10034941.g, Lus10000762.g, Lus10042629.g, Lus10006842.g, Lus10040823.g
